Pyruvate fermentation to lactate in Geobacillus thermopakistaniensis

Class: Fermentation. Proteins placed by automatic annotation (unreviewed entries).

Sub-pathway: (S)-lactate from pyruvate
Step 1 of 1: L-lactate dehydrogenase (EC 1.1.1.27). Genes: ldh (T260_12070, A0A7U9JA18)
  (S)-lactate + NAD(+) = pyruvate + NADH + H(+) [RHEA:23444]
